Organism: Cucumis melo. Proteins placed by automatic annotation (unreviewed entries).

Sub-pathway: betaine aldehyde from choline (monooxygenase route)
Step 1 of 1: choline monooxygenase (EC 1.14.15.7). Genes: LOC103487183 (A0A1S3B9A0)
  choline + 2 reduced [2Fe-2S]-[ferredoxin] + O2 + 2 H(+) = betaine aldehyde hydrate + 2 oxidized [2Fe-2S]-[ferredoxin] + H2O [RHEA:17769]

Pathway: betaine biosynthesis via choline pathway (amine and polyamine biosynthesis) in Cucumis melo.
